L-lysine biosynthesis via DAP pathway in Pukyongia salina

Class: Amino-acid biosynthesis. Proteins placed by automatic annotation (unreviewed entries).

Sub-pathway: (S)-tetrahydrodipicolinate from L-aspartate
Step 1 of 4: aspartate kinase (EC 2.7.2.4). Genes: C5O00_04255 (A0A2S0HUR0)
  L-aspartate + ATP = 4-phospho-L-aspartate + ADP [RHEA:23776]
Step 1 of 4: aspartate kinase (EC 2.7.2.4); homoserine dehydrogenase (EC 1.1.1.3). Genes: C5O00_08300 (A0A2S0HWW0)
  L-aspartate + ATP = 4-phospho-L-aspartate + ADP [RHEA:23776]
  L-homoserine + NAD(+) = L-aspartate 4-semialdehyde + NADH + H(+) [RHEA:15757]
  L-homoserine + NADP(+) = L-aspartate 4-semialdehyde + NADPH + H(+) [RHEA:15761]
Step 2 of 4: aspartate-semialdehyde dehydrogenase (EC 1.2.1.11). Genes: asd (C5O00_05005, A0A2S0HVA2)
  L-aspartate 4-semialdehyde + phosphate + NADP(+) = 4-phospho-L-aspartate + NADPH + H(+) [RHEA:24284]
Step 3 of 4: 4-hydroxy-tetrahydrodipicolinate synthase (EC 4.3.3.7). Genes: dapA (C5O00_10395, A0A2S0HY22)
  L-aspartate 4-semialdehyde + pyruvate = (2S,4S)-4-hydroxy-2,3,4,5-tetrahydrodipicolinate + H2O + H(+) [RHEA:34171]
Step 4 of 4: 4-hydroxy-tetrahydrodipicolinate reductase (EC 1.17.1.8). Genes: dapB (C5O00_00630, A0A2S0HSW0)
  (S)-2,3,4,5-tetrahydrodipicolinate + NADP(+) + H2O = (2S,4S)-4-hydroxy-2,3,4,5-tetrahydrodipicolinate + NADPH + H(+) [RHEA:35331]
  (S)-2,3,4,5-tetrahydrodipicolinate + NAD(+) + H2O = (2S,4S)-4-hydroxy-2,3,4,5-tetrahydrodipicolinate + NADH + H(+) [RHEA:35323]

Sub-pathway: DL-2,6-diaminopimelate from LL-2,6-diaminopimelate
Step 1 of 1: diaminopimelate epimerase (EC 5.1.1.7). Genes: dapF (C5O00_10305, A0A2S0HY37)
  (2S,6S)-2,6-diaminopimelate = meso-2,6-diaminopimelate [RHEA:15393]

Sub-pathway: L-lysine from DL-2,6-diaminopimelate
Step 1 of 1: diaminopimelate decarboxylase (EC 4.1.1.20). Genes: lysA (C5O00_01010, A0A2S0HT85)
  meso-2,6-diaminopimelate + H(+) = L-lysine + CO2 [RHEA:15101]
